AMP biosynthesis via salvage pathway in Paraperlucidibaca baekdonensis

Class: Purine metabolism. Proteins placed by automatic annotation (unreviewed entries).

Sub-pathway: AMP from ADP
Step 1 of 1: adenylate kinase (EC 2.7.4.3). Genes: adk (DFR26_1696, A0A3E0H5X6)
  AMP + ATP = 2 ADP [RHEA:12973]
